Pathway: Tyrosine metabolism - Bombiscardovia apis
KEGG pathway bapk00350
Organism: Bombiscardovia apis (Prokaryotes > Bacteria > Actinomycetota > Bombiscardovia)
The steps and any description are KEGG's general ones. This genome's genes are matched to them by orthology.
Only part of this genome's gene assignments is listed here.
Class: Metabolism > Amino acid metabolism

Reactions:
- 3,4-Dihydroxyphenylethyleneglycol <=> 3,4-Dihydroxymandelaldehyde. 3,4-Dihydroxyphenylethyleneglycol + NAD+ <=> 3,4-Dihydroxymandelaldehyde + NADH + H+ (R04880, EC 1.1.1.1). Catalysed by acetaldehyde dehydrogenase / alcohol dehydrogenase: adh2_2 (KIMH_12690).
